Organism: Pseudonocardia benzenivorans CB1190. Proteins placed by automatic annotation (unreviewed entries).

Sub-pathway: 7,8-diaminononanoate from 8-amino-7-oxononanoate (SAM route)
Step 1 of 1: adenosylmethionine--8-amino-7-oxononanoate transaminase (EC 2.6.1.62). Genes: bioA (Psed_2835, F4CMT6)
  (8S)-8-amino-7-oxononanoate + S-adenosyl-L-methionine = S-adenosyl-4-methylsulfanyl-2-oxobutanoate + (7R,8S)-7,8-diammoniononanoate [RHEA:16861]

Sub-pathway: biotin from 7,8-diaminononanoate
Step 1 of 2: dethiobiotin synthase (EC 6.3.3.3). Genes: bioD (Psed_2838, F4CMT9)
  (7R,8S)-7,8-diammoniononanoate + CO2 + ATP = (4R,5S)-dethiobiotin + ADP + phosphate + 3 H(+) [RHEA:15805]
Step 2 of 2: biotin synthase (EC 2.8.1.6). Genes: bioB (Psed_2839, F4CMU0)
  (4R,5S)-dethiobiotin + (sulfur carrier)-SH + 2 reduced [2Fe-2S]-[ferredoxin] + 2 S-adenosyl-L-methionine = (sulfur carrier)-H + biotin + 2 5'-deoxyadenosine + 2 L-methionine + 2 oxidized [2Fe-2S]-[ferredoxin] [RHEA:22060]

Pathway: biotin biosynthesis (cofactor biosynthesis) in Pseudonocardia benzenivorans CB1190.
